Pyridoxine 5'-phosphate biosynthesis in Emberiza fucata

Class: Cofactor biosynthesis. Proteins placed by automatic annotation (unreviewed entries).

Sub-pathway: pyridoxine 5'-phosphate from D-erythrose 4-phosphate
Step 3 of 5: phosphoserine transaminase (EC 2.6.1.52). Genes: Psat1 (EMBFUC_R14126, A0A7K4VQY1)
  O-phospho-L-serine + 2-oxoglutarate = 3-phosphooxypyruvate + L-glutamate [RHEA:14329]
